Spermidine biosynthesis in Pedobacter jejuensis

Class: Amine and polyamine biosynthesis. Proteins placed by automatic annotation (unreviewed entries).

Sub-pathway: spermidine from putrescine
Step 1 of 1: spermidine synthase (EC 2.5.1.16). Genes: speE (D7004_08090, A0A3N0BX55)
  S-adenosyl 3-(methylsulfanyl)propylamine + putrescine = S-methyl-5'-thioadenosine + spermidine + H(+) [RHEA:12721]
